Tricarboxylic acid cycle in Roseomonas mucosa

Class: Carbohydrate metabolism. Proteins placed by automatic annotation (unreviewed entries).

Sub-pathway: isocitrate from oxaloacetate
Step 1 of 2: citrate synthase (unknown stereospecificity) (EC 2.3.3.16); citrate (Si)-synthase (EC 2.3.3.1). Genes: APZ41_012705 (A0A1S8D5D3)
  oxaloacetate + acetyl-CoA + H2O = citrate + CoA + H(+) [RHEA:16845]
Step 1 of 2: citrate synthase (unknown stereospecificity) (EC 2.3.3.16); citrate (Si)-synthase (EC 2.3.3.1); 2-methylcitrate synthase (EC 2.3.3.5). Genes: APZ41_005150 (A0A1S8D7I1)
  oxaloacetate + acetyl-CoA + H2O = citrate + CoA + H(+) [RHEA:16845]
  propanoyl-CoA + oxaloacetate + H2O = (2S,3S)-2-methylcitrate + CoA + H(+) [RHEA:23780]
Step 2 of 2: aconitate hydratase (EC 4.2.1.3); 2-methylisocitrate dehydratase (EC 4.2.1.99). Genes: APZ41_002945 (A0A1S8DA92)
  citrate = D-threo-isocitrate [RHEA:10336]
  (2S,3R)-3-hydroxybutane-1,2,3-tricarboxylate = 2-methyl-cis-aconitate + H2O [RHEA:17941]

Sub-pathway: succinate from succinyl-CoA (ligase route)
Step 1 of 1: succinate--CoA ligase (ADP-forming) (EC 6.2.1.5); succinate--CoA ligase (GDP-forming) (EC 6.2.1.4). Genes: sucD (APZ41_009220, A0A1S8D584)
  succinate + ATP + CoA = succinyl-CoA + ADP + phosphate [RHEA:17661]
  GTP + succinate + CoA = succinyl-CoA + GDP + phosphate [RHEA:22120]
Step 1 of 1: succinate--CoA ligase (ADP-forming) (EC 6.2.1.5); succinate--CoA ligase (GDP-forming) (EC 6.2.1.4); malate--CoA ligase (EC 6.2.1.9). Genes: sucC (APZ41_009215, A0A1S8D5F9)
  succinate + ATP + CoA = succinyl-CoA + ADP + phosphate [RHEA:17661]
  GTP + succinate + CoA = succinyl-CoA + GDP + phosphate [RHEA:22120]
  (S)-malate + ATP + CoA = (S)-malyl-CoA + ADP + phosphate [RHEA:26193]

Sub-pathway: fumarate from succinate (eukaryal route)
Step 1 of 1: succinate dehydrogenase (EC 1.3.5.1). Genes: APZ41_009150 (A0A1S8D6E2), APZ41_009145 (A0A1S8D7I5)
  a quinone + succinate = fumarate + a quinol [RHEA:40523]

Sub-pathway: (S)-malate from fumarate
Step 1 of 1: fumarate hydratase (EC 4.2.1.2). Genes: fumC (APZ41_012945, A0A1S8D4V1)
  (S)-malate = fumarate + H2O [RHEA:12460]

Not placed at a step:
Other members. Genes: APZ41_009155 (A0A1S8D7A0), APZ41_004165 (A0A1S8D7Z5)
